Histidine metabolism in Ferrithrix thermotolerans DSM 19514
Subsystem of EMBL GEMs Ferrithrix thermotolerans DSM 19514, a genome-scale metabolic model of Ferrithrix thermotolerans DSM 19514. It holds 10 reactions and 9 genes.
The model file names no subsystems; reactions are grouped by the subsystem or pathway that their identifiers have in BiGG, VMH, KEGG or MetaCyc, so a group may be only a fragment of its pathway.

1. Phosphoribosylpyrophosphate synthetase, EC 2.7.6.1
   ATP + Alpha-D-Ribose 5-phosphate <-> AMP + H+ + 5-Phospho-alpha-D-ribose 1-diphosphate  (cytosol)
   Genes: WP_072790504.1

2. ATP phosphoribosyltransferase, EC 2.4.2.17
   ATP + 5-Phospho-alpha-D-ribose 1-diphosphate -> Diphosphate + 1-(5-Phosphoribosyl)-ATP  (cytosol)
   Genes: WP_072787781.1

3. Phosphoribosyl-ATP pyrophosphatase, EC 3.6.1.31
   H2O + 1-(5-Phosphoribosyl)-ATP -> H+ + Diphosphate + 1-(5-Phosphoribosyl)-AMP  (cytosol)
   Genes: WP_072790839.1

4. Phosphoribosyl-AMP cyclohydrolase, EC 3.5.4.19
   H2O + 1-(5-Phosphoribosyl)-AMP -> 1-(5-Phosphoribosyl)-5-[(5-phosphoribosylamino)methylideneamino]imidazole-4-carboxamide  (cytosol)
   Genes: WP_072790839.1

5. 1-(5-phosphoribosyl)-5-[(5-phosphoribosylamino)methylideneamino)imidazole-4-carboxamide isomerase, EC 5.3.1.16
   1-(5-Phosphoribosyl)-5-[(5-phosphoribosylamino)methylideneamino]imidazole-4-carboxamide <-> 5-[(5-phospho-1-deoxyribulos-1-ylamino)methylideneamino]-1-(5-phosphoribosyl)imidazole-4-carboxamide  (cytosol)
   Genes: WP_072790833.1

6. Imidazole-glycerol-3-phosphate synthase, EC 4.1.3.-
   L-Glutamine + 5-[(5-phospho-1-deoxyribulos-1-ylamino)methylideneamino]-1-(5-phosphoribosyl)imidazole-4-carboxamide -> 5-Amino-1-(5-Phospho-D-ribosyl)imidazole-4-carboxamide + D-erythro-1-(Imidazol-4-yl)glycerol 3-phosphate + L-Glutamate + H+  (cytosol)
   Genes: WP_072790836.1 and WP_084660313.1

7. Imidazoleglycerol-phosphate dehydratase, EC 4.2.1.19
   D-erythro-1-(Imidazol-4-yl)glycerol 3-phosphate -> H2O + 3-(Imidazol-4-yl)-2-oxopropyl phosphate  (cytosol)
   Genes: WP_072790827.1

8. Histidinol-phosphate transaminase, EC 2.6.1.9
   L-Glutamate + 3-(Imidazol-4-yl)-2-oxopropyl phosphate -> 2-Oxoglutarate + L-Histidinol phosphate  (cytosol)
   Genes: WP_072790824.1

9. Histidinol-phosphatase, EC 3.1.3.15
   H2O + L-Histidinol phosphate -> L-Histidinol + Phosphate  (cytosol)
   Genes: WP_072790827.1

10. Histidinol dehydrogenase, EC 1.1.1.23
   H2O + L-Histidinol + 2 Nicotinamide adenine dinucleotide -> 3 H+ + L-Histidine + 2 Nicotinamide adenine dinucleotide - reduced  (cytosol)
   Genes: WP_072790821.1